Lipoprotein biosynthesis (diacylglyceryl transfer) in Rickettsia tamurae subsp. buchneri

Class: Protein modification. Proteins placed by automatic annotation (unreviewed entries).

Member: phosphatidylglycerol--prolipoprotein diacylglyceryl transferase (EC 2.5.1.145). Genes: lgt (REISMN_04725, A0A8E0WLP3)
  L-cysteinyl-[prolipoprotein] + a 1,2-diacyl-sn-glycero-3-phospho-(1'-sn-glycerol) = an S-1,2-diacyl-sn-glyceryl-L-cysteinyl-[prolipoprotein] + sn-glycerol 1-phosphate + H(+) [RHEA:56712]
